Lipid metabolism > fatty acid metabolism > fatty acid desaturation
Solanum tuberosum, MapMan bin assignment (Mercator4 v7, UniTato)

Identifier: 5.1.7
Parent bin: Lipid metabolism > fatty acid metabolism
Child terms with annotated genes: 5 > 1 > 7 > 1 (11); Lipid metabolism > fatty acid metabolism > fatty acid desaturation > first desaturation (21); Lipid metabolism > fatty acid metabolism > fatty acid desaturation > methyl-end desaturation (25)

5 > 1 > 7 > 1 (11):
- Soltu.DM.06G033760
- Soltu.DM.06G014030
- Soltu.DM.06G002230
- LOC102605483 (cytochrome b5-like)
- Soltu.DM.05G001010
- Soltu.DM.04G032930
- Soltu.DM.10G025910
- Soltu.DM.01G035420
- Soltu.DM.09G017930
- Soltu.DM.03G021890
- Soltu.DM.12G002810

Lipid metabolism > fatty acid metabolism > fatty acid desaturation > first desaturation (21):
- Soltu.DM.06G016030
- Soltu.DM.03G030790
- Soltu.DM.01G007630
- Soltu.DM.06G015970
- Soltu.DM.07G026100
- Soltu.DM.01G007640
- Soltu.DM.06G016000
- Soltu.DM.03G011100
- Soltu.DM.06G016040
- Soltu.DM.06G015980
- Soltu.DM.01G007650
- Soltu.DM.11G004020
- Soltu.DM.11G003960
- Sotub06g018480
- Soltu.DM.11G003990
- Soltu.DM.01G005520
- Soltu.DM.06G014400
- Soltu.DM.06G012470
- Soltu.DM.01G007660
- Soltu.DM.06G015990
- Soltu.DM.06G016020

Lipid metabolism > fatty acid metabolism > fatty acid desaturation > methyl-end desaturation (25):
- PGSC0003DMG400010597
- Soltu.DM.01G001990
- Soltu.DM.03G010090
- Soltu.DM.04G012440
- Soltu.DM.06G003120
- Soltu.DM.06G003130
- Soltu.DM.06G009560
- Soltu.DM.07G000550
- Soltu.DM.12G000350
- Soltu.DM.12G000360
- Soltu.DM.12G000370
- Soltu.DM.12G000380
- Soltu.DM.12G000390
- Soltu.DM.12G000400
- Soltu.DM.12G000420
- Soltu.DM.12G000450
- Soltu.DM.12G000460
- Soltu.DM.12G009350
- Soltu.DM.12G009370
- Soltu.DM.12G009380
- Soltu.DM.12G009390
- Soltu.DM.12G009510
- Soltu.DM.12G011150
- Soltu.DM.12G011170
- Sotub12g032570
